Clusters of the STRING functional association network
Organism: Ovis aries
Each line gives the genes, then the name.

RNF19A, LOC101102964, MTIF2, ZNF787, SIAH2, W5P4D2_SHEEP, W5P4M3_SHEEP, HBP1, GPM6A, ANKRD10, LOC101110103, SNX25, ZNF629, CCDC9, BVES, CACYBP, W5PW45_SHEEP, CDKL3, C1orf105, W5PYM7_SHEEP, ARPP21, SIAH1, OCIAD1, KIAA0930, CDH24, CTDSP1, W5QG06_SHEEP, CEP19, USP13, W5QID0_SHEEP, W5QIX5_SHEEP -> Mostly uncharacterized, incl. Zinc finger, SIAH-type, and SGS domain
LOC101102964, MTIF2, SIAH2, W5P4D2_SHEEP, W5P4M3_SHEEP, HBP1, GPM6A, ANKRD10, LOC101110103, SNX25, BVES, CACYBP, CDKL3, C1orf105, W5PYM7_SHEEP, ARPP21, SIAH1, KIAA0930, CTDSP1, CEP19, USP13, W5QID0_SHEEP, W5QIX5_SHEEP -> Mostly uncharacterized, incl. Zinc finger, SIAH-type, and SGS domain
MTIF2, HBP1, GPM6A, ANKRD10, LOC101110103, SNX25, BVES, CDKL3, C1orf105, CEP19 -> Mixed, incl. Popeye protein, and Ataxin, AXH domain
ANKRD10, LOC101110103, BVES, CDKL3, CEP19 -> Mixed, incl. Popeye protein, and Antigen processing and presentation, endogenous lipid antigen via MHC class Ib
LOC101102964, SIAH2, CACYBP, SIAH1, USP13 -> Zinc finger, SIAH-type, and SGS domain
RNF19A, ZNF787, ZNF629, CCDC9, OCIAD1, CDH24, W5QG06_SHEEP -> Mixed, incl. Protein of unknown function DUF4594, and Regulation of protein catabolic process at postsynapse, modulating synaptic transmission
OBI1, TCEAL9, TCEAL7, W5NQK5_SHEEP, W5NVD4_SHEEP, LDLRAD4, PPIL4, OR1D2, LOC101107034, ZXDC, C17orf50, PTGR1, KCNRG, NSRP1, ARHGAP19, PPP1R37, METTL11B, CIB1, METTL26, W5PYB8_SHEEP, SIGLECL1, LOC101121062, ZNF184, ARMC10, PPM1G, METTL17, RNASE2, ARMH4 -> Mostly uncharacterized, incl. Brain expressed X-linked like family , and TMEPAI family
OBI1, LDLRAD4, OR1D2, ZXDC, PTGR1, ARHGAP19, PPP1R37, METTL11B, CIB1, METTL26, SIGLECL1, ZNF184, ARMC10, METTL17, RNASE2 -> Mostly uncharacterized, incl. TMEPAI family, and Endomitotic cell cycle
OBI1, LDLRAD4, ZXDC, CIB1, ZNF184, ARMC10, METTL17, RNASE2 -> Mixed, incl. TMEPAI family, and Endomitotic cell cycle
TCEAL9, TCEAL7, W5NQK5_SHEEP, W5NVD4_SHEEP, PPIL4, LOC101107034, C17orf50, KCNRG, NSRP1, W5PYB8_SHEEP, LOC101121062, PPM1G, ARMH4 -> Mixed, incl. Brain expressed X-linked like family , and Negative regulation of protein neddylation
W5NQK5_SHEEP, W5NVD4_SHEEP, PPIL4, NSRP1, W5PYB8_SHEEP, PPM1G, ARMH4 -> Mixed, incl. Regulation of phosphorylation of RNA polymerase II C-terminal domain, and Brain expressed X-linked like family
TCEAL9, TCEAL7, LOC101107034, C17orf50, KCNRG, LOC101121062 -> Mixed, incl. Negative regulation of protein neddylation, and Brain expressed X-linked like family
W5NRV5_SHEEP, C2CD4B, W5NRX4_SHEEP, PACS1, W5P085_SHEEP, W5P095_SHEEP, W5P0G3_SHEEP, ZNF599, TMEM184A, NLN, MRPL38, RANBP3L, ARHGAP6, N4BP2L2, PKNOX2, USP38, GDPD5, W5PSC0_SHEEP, KCNB1, ZC3H12C, CTU2, KCTD20, BARX2, W5PW92_SHEEP, OR4K15, WDR37, GPR160, SCARA3, CPEB3, BNIPL -> Mostly uncharacterized, incl. C2 calcium-dependent domain-containing protein 4, and NEDD4-binding protein 2
PACS1, W5P085_SHEEP, W5P095_SHEEP, W5P0G3_SHEEP, ZNF599, NLN, MRPL38, ARHGAP6, N4BP2L2, USP38, KCNB1, ZC3H12C, KCTD20, W5PW92_SHEEP, OR4K15, WDR37, CPEB3 -> Mostly uncharacterized, incl. NEDD4-binding protein 2, and ARHGAP6/36, RhoGAP domain
W5P0G3_SHEEP, ZNF599, NLN, KCNB1, ZC3H12C -> Mixed, incl. Potassium channel, voltage dependent, Kv2, and Neurolysin/Thimet oligopeptidase, N-terminal
PACS1, W5P085_SHEEP, MRPL38, N4BP2L2, USP38, KCTD20, W5PW92_SHEEP, WDR37 -> Mixed, incl. NEDD4-binding protein 2, and RUN domain-containing protein 3A/B
PABPC1, EIF4EBP1, EIF2B3, EIF2B2, EIF2AK1, DDX3X, TRNAU1AP, EIF4E1B, EIF2B1, PABPC1L, LOC114111193, EIF4EBP2, LSM12, PAIP1, EIF4G3, ZNF180, EIF2S2, FKBP3, PAN2, EIF4E3, EIF4G2, PABPC5, EEF2, RPS6KB2, EIF4H, PAN3, RPS6, RPS6KB1, EIF4A1, EEF2K, EIF4E, EIF4B, EIF2S3, W5QAS6_SHEEP, EIF2B4, BCL2L2-PABPN1, PABPC4, EIF2AK4, EIF4A2, EIF4G1, EIF2B5, EIF2AK3, EIF4E2, EIF2S1 -> Mixed, incl. Translational initiation, and PABP, RNA recognition motif 2
W5NRV5_SHEEP, C2CD4B, PKNOX2, GDPD5, W5PSC0_SHEEP, CTU2, BARX2, GPR160, SCARA3, BNIPL -> Mixed, incl. C2 calcium-dependent domain-containing protein 4, and Regulation of growth rate
W5NRV5_SHEEP, C2CD4B, GDPD5, CTU2, SCARA3 -> C2 calcium-dependent domain-containing protein 4, and Protein urmylation
PABPC1, EIF4EBP1, TRNAU1AP, EIF4E1B, PABPC1L, LOC114111193, EIF4EBP2, LSM12, PAIP1, EIF4G3, FKBP3, PAN2, EIF4E3, EIF4G2, PABPC5, EEF2, RPS6KB2, EIF4H, PAN3, RPS6, RPS6KB1, EIF4A1, EEF2K, EIF4E, EIF4B, W5QAS6_SHEEP, BCL2L2-PABPN1, PABPC4, EIF4A2, EIF4G1, EIF4E2 -> Mixed, incl. Deadenylation of mRNA, and Eukaryotic translation initiation factor 4F complex
W5NPG4_SHEEP, HAX1, NOL3, CHAC2, LOC101102414, ZNF48, CCDC97, BFAR, MINDY3, C9H8orf76, GPR32, DNAJC5G, PLAAT1, HEBP1 -> Mixed, incl. Caspase binding, and ChaC-like protein
NOL3, CHAC2, ZNF48, CCDC97, MINDY3, PLAAT1 -> Mixed, incl. ChaC-like protein, and Deubiquitinating enzyme MINDY-3/4
PABPC1, EIF4EBP1, EIF4E1B, PABPC1L, LOC114111193, PAIP1, EIF4G3, PAN2, EIF4G2, PABPC5, EEF2, RPS6KB2, EIF4H, PAN3, RPS6, RPS6KB1, EIF4A1, EEF2K, EIF4E, EIF4B, W5QAS6_SHEEP, BCL2L2-PABPN1, PABPC4, EIF4A2, EIF4G1, EIF4E2 -> Mixed, incl. Deadenylation of mRNA, and Initiation factor 4G
PABPC1, EIF4EBP1, EIF4E1B, PABPC1L, LOC114111193, PAIP1, EIF4G3, PAN2, EIF4G2, PABPC5, EIF4H, PAN3, EIF4A1, EIF4E, W5QAS6_SHEEP, BCL2L2-PABPN1, PABPC4, EIF4A2, EIF4G1, EIF4E2 -> Deadenylation of mRNA, and Initiation factor 4G
ZNF263, AATK, ZC3H14, C1orf131, SLCO5A1, EWSR1, W5P3J5_SHEEP, FANCD2OS, NUBP1, MACO1, W5P855_SHEEP, W5PAD7_SHEEP, ZNF384, SP2, MSI2, RNF217, TRIML1, W5PGA5_SHEEP, MEMO1, DAZAP1, W5PS04_SHEEP, FLI1, NOL7, AMMECR1L, ZNF286A, AMMECR1, DENND4A, SLC4A1AP, ZNF362 -> Mostly uncharacterized, incl. MEMO1 family, and AMMECR1 domain
AATK, ZC3H14, C1orf131, W5P3J5_SHEEP, NUBP1, MACO1, W5P855_SHEEP, MSI2, W5PGA5_SHEEP, MEMO1, DAZAP1, W5PS04_SHEEP, NOL7, AMMECR1L, ZNF286A, AMMECR1, DENND4A, SLC4A1AP, ZNF362 -> Mixed, incl. MEMO1 family, and AMMECR1 domain
ZC3H14, NUBP1, MSI2, W5PGA5_SHEEP, DAZAP1, W5PS04_SHEEP, NOL7, AMMECR1L, SLC4A1AP, ZNF362 -> Mixed, incl. RNA-binding, Nab2-type zinc finger, and AMMECR1 domain
NUBP1, W5PGA5_SHEEP, NOL7, AMMECR1L, SLC4A1AP -> Mixed, incl. AMMECR1 domain, and Mrp, conserved site
PABPC1, EIF4EBP1, EIF4E1B, PABPC1L, PAIP1, EIF4G3, EIF4G2, EIF4H, EIF4A1, EIF4E, W5QAS6_SHEEP, EIF4A2, EIF4G1, EIF4E2 -> Eukaryotic translation initiation factor 4F complex, and ATP-dependent RNA helicase eIF4A, DEAD-box helicase domain
AATK, W5P3J5_SHEEP, MACO1, W5P855_SHEEP, MEMO1, ZNF286A, AMMECR1, DENND4A -> Mixed, incl. MEMO1 family, and AMMECR1 domain
EIF4G3, EIF4G2, EIF4A1, EIF4E, EIF4A2, EIF4G1, EIF4E2 -> Initiation factor 4G, and ATP-dependent RNA helicase eIF4A, DEAD-box helicase domain
ZNF263, SLCO5A1, EWSR1, FANCD2OS, W5PAD7_SHEEP, ZNF384, SP2, RNF217, TRIML1, FLI1 -> Mixed, incl. TAF15/EWS/TLS family, and IQ domain-containing protein F
ZNF263, EWSR1, ZNF384, SP2, FLI1 -> Mixed, incl. TAF15/EWS/TLS family, and Pointed domain
CHN1, W5NQX0_SHEEP, RHOH, ARHGEF15, ECT2L, RAC1, W5NWV6_SHEEP, VAV2, ELMO3, RHOU, DOCK2, ELMO1, RASL10A, MARCOL, GNA12, RND2, CDC42BPB, W5P784_SHEEP, W5P7L9_SHEEP, ARHGEF11, PAK1, GIT1, NCK1, CDC42, ELMO2, ROCK1, DOCK7, PAK5, RHOBTB2, ARHGEF38, PREX1, AKAP13, ARHGEF6, ABR, W5PQH5_SHEEP, ARHGEF19, DOCK1, TRIO, TIAM1, GIT2, GNA13, ROCK2, W5Q4M2_SHEEP, W5Q5D6_SHEEP, ARHGEF16, ARHGEF12, RAC3, PAK3, FGD5, MYO9B, FMNL3, MYO9A, RHOB, KALRN, PAK2, DOCK10, NCK2, RHOJ -> Mixed, incl. G alpha (12/13) signalling events, and Small GTPase Rho
W5NQX0_SHEEP, RHOH, RAC1, W5NWV6_SHEEP, VAV2, ELMO3, RHOU, DOCK2, ELMO1, RASL10A, MARCOL, GNA12, RND2, W5P784_SHEEP, ARHGEF11, PAK1, GIT1, NCK1, CDC42, ELMO2, ROCK1, PAK5, RHOBTB2, AKAP13, ARHGEF6, ABR, W5PQH5_SHEEP, DOCK1, TRIO, TIAM1, GIT2, GNA13, ROCK2, W5Q4M2_SHEEP, W5Q5D6_SHEEP, ARHGEF16, ARHGEF12, RAC3, PAK3, MYO9B, FMNL3, MYO9A, RHOB, KALRN, PAK2, NCK2, RHOJ -> Mixed, incl. Small GTPase Rho, and NRAGE signals death through JNK
W5NQX0_SHEEP, RHOH, RAC1, VAV2, ELMO3, RHOU, DOCK2, ELMO1, GNA12, W5P784_SHEEP, ARHGEF11, PAK1, GIT1, NCK1, CDC42, ELMO2, ROCK1, PAK5, RHOBTB2, AKAP13, ARHGEF6, W5PQH5_SHEEP, DOCK1, TRIO, TIAM1, GIT2, GNA13, ROCK2, W5Q4M2_SHEEP, ARHGEF12, RAC3, PAK3, RHOB, KALRN, PAK2, NCK2, RHOJ -> Mixed, incl. Small GTPase Rho, and NRAGE signals death through JNK
RAC1, VAV2, ELMO3, RHOU, DOCK2, ELMO1, W5P784_SHEEP, PAK1, GIT1, NCK1, CDC42, ELMO2, PAK5, ARHGEF6, W5PQH5_SHEEP, DOCK1, TIAM1, GIT2, RAC3, PAK3, PAK2, NCK2, RHOJ -> Mixed, incl. RHOU GTPase cycle, and ELMO, armadillo-like helical domain
RAC1, VAV2, RHOU, PAK1, GIT1, NCK1, CDC42, PAK5, ARHGEF6, W5PQH5_SHEEP, TIAM1, GIT2, RAC3, PAK3, PAK2, NCK2, RHOJ -> RHOU GTPase cycle, and TIAM1, CC-Ex domain
RAC1, VAV2, PAK1, GIT1, CDC42, ARHGEF6, TIAM1, GIT2, RAC3, PAK3, PAK2 -> Mixed, incl. CD28 dependent Vav1 pathway, and GIT, Spa2 homology (SHD) domain
RAC1, PAK1, CDC42, TIAM1, RAC3, PAK2 -> CD28 dependent Vav1 pathway, and TIAM1, CC-Ex domain
